Organism: Erigeron canadensis
Source: MapMan bin assignment (PLAZA 5.0)

Genes assigned to this bin (2):
- ECA246G0968
- ECA240G4620

MapMan bin: Coenzyme metabolism > chlorophyll metabolism > chlorophyll homeostasis > regulatory factor (BCM)
Identifier: 7.13.3.1
Parent bin: Coenzyme metabolism > chlorophyll metabolism > chlorophyll homeostasis
